Acarbose and validamycin biosynthesis - Microbulbifer aggregans
KEGG pathway micc00525
Organism: Microbulbifer aggregans (Prokaryotes > Bacteria > other Gammaproteobacteria > Microbulbifer)
The steps and any description are KEGG's general ones. This genome's genes are matched to them by orthology.
Class: Metabolism > Biosynthesis of other secondary metabolites

Reactions:
D-Glucose 1-phosphate => dTDP-glucose. dTTP + D-Glucose 1-phosphate <=> Diphosphate + dTDP-glucose (R02328, EC 2.7.7.24). Catalysed by glucose-1-phosphate thymidylyltransferase: rmlA1_1 (AUP74_01764), rmlA1_2 (AUP74_01796), rmlA1_3 (AUP74_01801).
dTDP-glucose => dTDP-4-oxo-6-deoxy-D-glucose. dTDP-glucose <=> dTDP-4-oxo-6-deoxy-D-glucose + H2O (R06513, EC 4.2.1.46). Catalysed by dTDP-glucose 4,6-dehydratase: rffG_1 (AUP74_01753), rffG_2 (AUP74_01763), rffG_3 (AUP74_01800).

Compounds on the reference map, across all species:
D-Glucose 1-phosphate; dTDP-glucose; dTDP-4-amino-4,6-dideoxy-D-glucose; Acarbose; dTDP-4-oxo-6-deoxy-D-glucose; Validamycin A; 2-epi-5-epi-Valiolone; 2-epi-5-epi-Valiolone 7-phosphate; 5-epi-Valiolone 7-phosphate; 5-epi-Valiolone; 2-Keto-5-epi-valiolone; Valienone; Valienone 7-phosphate; Salbostatin; Cetoniacytone A; Validoxylamine A; alpha-D-Sedoheptulopyranose 7-phosphate; Acarbose 7IV-phosphate; 5-epi-Valiolol 7-phosphate; 1-epi-Valienol 7-phosphate; 1,7-Diphospho-1-epi-valienol; NDP-1-epi-valienol 7-phosphate; dTDP-acarviose-7-phosphate; 1-epi-Valienol 1-phosphate; NDP-1-epi-valienol; Salbostatin 6'-phosphate; Validamine 7-phosphate; Validone 7-phosphate; Validoxylamine A 7'-phosphate; 2-Amino-5-epi-valiolone; 2-Aminovalienone; Cetoniacytone B; Validamycin B; Valienol 1-phosphate; GDP-valienol; Valienol 7-phosphate

Related pathways:
Pentose phosphate pathway; Amino sugar and nucleotide sugar metabolism
